Fatty acid biosynthesis in Cephalotus follicularis

Class: Lipid metabolism. Proteins placed by automatic annotation (unreviewed entries).

Member: beta-ketoacyl-[acyl-carrier-protein] synthase III (EC 2.3.1.180). Genes: CFOL_v3_10769 (A0A1Q3BHL9)
  malonyl-[ACP] + acetyl-CoA + H(+) = 3-oxobutanoyl-[ACP] + CO2 + CoA [RHEA:12080]
Member: 3-oxoacyl-[acyl-carrier-protein] reductase (EC 1.1.1.100). Genes: CFOL_v3_33843 (A0A1Q3DD77)
  a (3R)-hydroxyacyl-[ACP] + NADP(+) = a 3-oxoacyl-[ACP] + NADPH + H(+) [RHEA:17397]
Member: very-long-chain 3-oxoacyl-CoA synthase (EC 2.3.1.199). Genes: CFOL_v3_00492 (A0A1Q3AN44), CFOL_v3_04671 (A0A1Q3B010), CFOL_v3_05375 (A0A1Q3B1K9), CFOL_v3_07660 (A0A1Q3B8N1), CFOL_v3_10739 (A0A1Q3BHI7), CFOL_v3_13072 (A0A1Q3BNH1), CFOL_v3_13073 (A0A1Q3BNY5), CFOL_v3_13074 (A0A1Q3BPE4), CFOL_v3_14041 (A0A1Q3BS12), CFOL_v3_17484 (A0A1Q3C1H5), CFOL_v3_20739 (A0A1Q3CAZ2), CFOL_v3_24138 (A0A1Q3CKS1), CFOL_v3_24495 (A0A1Q3CLA9), CFOL_v3_24879 (A0A1Q3CME4), CFOL_v3_25466 (A0A1Q3CPK5), CFOL_v3_26597 (A0A1Q3CSC4), CFOL_v3_29511 (A0A1Q3D198), CFOL_v3_30780 (A0A1Q3D4I4), CFOL_v3_31877 (A0A1Q3D7P4), CFOL_v3_32042 (A0A1Q3D823), CFOL_v3_32217 (A0A1Q3D8F1), CFOL_v3_32815 (A0A1Q3DAC1), CFOL_v3_33255 (A0A1Q3DC01), CFOL_v3_33433 (A0A1Q3DC20), CFOL_v3_33997 (A0A1Q3DE96), CFOL_v3_34207 (A0A1Q3DER9), CFOL_v3_34339 (A0A1Q3DET0), CFOL_v3_34970 (A0A1Q3DGG0), CFOL_v3_35918 (A0A1Q3DJF1), CFOL_v3_35914 (A0A1Q3DJG2)
  a very-long-chain acyl-CoA + malonyl-CoA + H(+) = a very-long-chain 3-oxoacyl-CoA + CO2 + CoA [RHEA:32727]
Member: very-long-chain (3R)-3-hydroxyacyl-CoA dehydratase (EC 4.2.1.134). Genes: CFOL_v3_01415 (A0A1Q3AQ66), CFOL_v3_05143 (A0A1Q3B0S8)
  a very-long-chain (3R)-3-hydroxyacyl-CoA = a very-long-chain (2E)-enoyl-CoA + H2O [RHEA:45812]
Other members. Genes: CFOL_v3_09213 (A0A1Q3BCQ7), CFOL_v3_30379 (A0A1Q3D3S2), CFOL_v3_32626 (A0A1Q3DAB2), CFOL_v3_34593 (A0A1Q3DFD7)
